Organism: Winslowiella iniecta. Proteins placed by automatic annotation (unreviewed entries).

Sub-pathway: 3-deoxy-D-manno-octulosonate from D-ribulose 5-phosphate
Step 2 of 3: 3-deoxy-8-phosphooctulonate synthase (EC 2.5.1.55). Genes: kdsA (NG42_04175, A0A0L7T9A5)
  D-arabinose 5-phosphate + phosphoenolpyruvate + H2O = 3-deoxy-alpha-D-manno-2-octulosonate-8-phosphate + phosphate [RHEA:14053]
Step 3 of 3: 3-deoxy-manno-octulosonate-8-phosphatase (EC 3.1.3.45). Genes: NG42_05495 (A0A0L7T7E2)
  3-deoxy-alpha-D-manno-2-octulosonate-8-phosphate + H2O = 3-deoxy-alpha-D-manno-oct-2-ulosonate + phosphate [RHEA:11500]

Pathway: 3-deoxy-D-manno-octulosonate biosynthesis (carbohydrate biosynthesis) in Winslowiella iniecta.
